EMBL GEMs Geodermatophilus obscurus DSM 43160: genome-scale metabolic model of Geodermatophilus obscurus DSM 43160
Built automatically with CarveMe from the RefSeq genome (Machado et al. 2018, PMID 30192979).

The model has 1491 reactions, 1081 metabolites and 901 genes. Metabolites by compartment: cytosol 791, periplasm 147, extracellular space 143.
The model file names no subsystems; reactions are grouped by the subsystem or pathway that their identifiers have in BiGG, VMH, KEGG or MetaCyc, so a group may be only a fragment of its pathway.

Subsystems (reactions, genes):
- Exchange and demand reactions: 146, 0
- Cofactor and Prosthetic Group Biosynthesis: 126, 111
- Cell Envelope Biosynthesis: 112, 47
- Transport, Inner Membrane: 96, 47
- Alternate Carbon Metabolism: 89, 98
- Nucleotide Salvage Pathway: 86, 62
- Transport: 65, 60
- Glycerophospholipid metabolism: 60, 19
- Membrane Lipid Metabolism: 51, 35
- Transport, Outer Membrane Porin: 43, 2
- Arginine and proline metabolism: 37, 36
- Transport, extracellular: 36, 27
- Inorganic Ion Transport and Metabolism: 25, 17
- PHAs Metabolism: 22, 3
- Purine and Pyrimidine Biosynthesis: 22, 23
- Glycolysis / Gluconeogenesis: 22, 34
- Valine, leucine, and isoleucine metabolism: 20, 17
- Reactions with no subsystem: 19, 12
- Tyrosine, Tryptophan, and Phenylalanine Metabolism: 19, 21
- Oxidative Phosphorylation: 16, 29
- Folate Metabolism: 16, 17
- Transport, Outer Membrane: 15, 1
- Methionine Metabolism: 14, 16
- Aromatic Compounds Degradation, B Ketoadipate pathway: 13, 18
- Citric Acid Cycle: 13, 16
- Threonine and Lysine Metabolism: 13, 20
- Murein Recycling: 12, 8
- Murein Biosynthesis: 12, 5
- Histidine metabolism: 11, 15
- Pentose phosphate pathway: 11, 12
- Pyruvate metabolism: 9, 15
- Cysteine Metabolism: 9, 16
- Glycine and Serine Metabolism: 9, 17
- Membrane Metabolism: 9, 1
- Carbohydrates and related molecules: 8, 5
- Nitrogen metabolism: 8, 4
- Tyrosine metabolism: 7, 5
- Fatty Acid Metabolism: 7, 2
- Anaplerotic Reactions: 7, 11
- Central Metabolism: 6, 13
- 4 hydroxyphenylacetate catabolism: 6, 5
- Lipids: 6, 5
- Lysine metabolism: 6, 6
- Alanine and Aspartate Metabolism: 5, 6
- Redox Metabolism: 5, 5
- Sulfur metabolism: 5, 2
- Methylglyoxal Metabolism: 5, 10
- Valine, leucine and isoleucine degradation: 5, 2
- TCA cycle: 4, 3
- Glycerolipid metabolism: 4, 8
- Polyprenyl Metabolism: 4, 1
- Amino acids and related molecules: 4, 3
- Fatty acid activation: 4, 5
- Fatty acid synthesis: 4, 2
- Fatty Acid Degradation: 3, 6
- Vitamins and Cofactor Biosynthesis: 3, 3
- Propanoate metabolism: 3, 8
- Nucleotide Metabolism: 3, 3
- Amino Acid Metabolism: 3, 6
- Galactose metabolism: 3, 1
- Glutamate metabolism: 3, 4
- Glycine, serine, alanine, and threonine metabolism: 3, 3
- Glycolysis: 2, 2
- Nucleotides: 2, 3
- Purine synthesis: 2, 1
- Glycine, serine and threonine metabolism: 2, 3
- Aromatic Compound degradation: 2, 3
- Other Amino Acid Metabolism: 2, 3
- Membrane bioenergetics: 2, 3
- Folate biosynthesis: 2, 1
- Riboflavin metabolism: 2, 2
- Energy Metabolism: 2, 3
- Glyoxylate and dicarboxylate metabolism: 2, 6
- Channel-type facilitator: 2, 6
- Starch and sucrose metabolism: 2, 3
- Sugar Metabolism: 2, 2
- NAD Metabolism: 2, 2
- Biomass and maintenance functions: 2, 4
- Gluconeogenesis: 2, 5
- Respiration: 2, 2
- Cofactor Metabolism: 2, 2
- Benzoate degradation: 1, 2
- Aminosugars metabolism: 1, 1
- Vitamins & Cofactor Biosynthesis: 1, 1
- Pyruvate Met: 1, 1
- IMP Biosynthesis: 1, 3
- Ubiquinone Biosynthesis: 1, 1
- beta-Alanine metabolism: 1, 0
- Alternate Carbon and Nitrogen source, Amines and Polyamines Metabolism: 1, 1
- Pyrimidine metabolism: 1, 1
- Phenylacetyl-CoA pathway: 1, 3
- Respiratory chain: 1, 2
- One carbon pool by folate: 1, 3
- Putative Transporters: 1, 1
- Glyoxylate Metabolism: 1, 2
- Calvin cycle/Pentose phosphate pathway: 1, 1
- Glutathione metabolism: 1, 1
- Butanoate metabolism: 1, 2
- Citrate cycle (TCA cycle): 1, 1
- Fatty acid elongation: 1, 2
- Laminarine Metabolism: 1, 1
- Photosynthesis: 1, 1
- Inositol phosphate metabolism: 1, 2
- 1 2 Propanediol Catabolism: 1, 1
- Inositol Metabolism: 1, 1
- Nicotinate and nicotinamide metabolism: 1, 1
- Purine metabolism: 1, 1
- Other: 1, 0
- Aromatic Acid Breakdown: 1, 1
- Phenylalanine metabolism: 1, 5
- CoA Biosynthesis: 1, 1
- Vitamin B6 metabolism: 1, 1
- Fructose and mannose metabolism: 1, 2
- Secondary transporters: 1, 0
- Oxidoreduction of electron transfer metabolites: 1, 1
- SUC transport: 1, 0
- Cofactor and Prosthetic Group Metabolism: 1, 5
- Thiamine metabolism: 1, 1
- Tryptophan metabolism: 1, 2
- Aminosugar metabolism: 1, 1
- UREA CYCLE: 1, 3
- Nucleotides and nucleic acids: 1, 0

Biomass reaction Biomass reaction: 0.000215957 10-Formyltetrahydrofolate + 0.497466 L-Alanine + 0.000215957 S-Adenosyl-L-methionine + 0.286451 L-Arginine + 0.233442 L-Asparagine + 0.233442 L-Aspartate + 52.4155 ATP + 0.00504062 Calcium + 0.00504062 Chloride + 0.000557809 Coenzyme A + 9.68419e-05 Co2+ + 0.129292 CTP + 0.000686609 Cu2+ + 0.0886878 L-Cysteine + 0.0253397 DATP + 0.0261638 DCTP + 0.0261638 DGTP + 0.0253397 DTTP + 0.000215957 Flavin adenine dinucleotide oxidized + 0.00650293 Fe2+ + 0.00756142 Fe3+ + 0.254849 L-Glutamine + 0.254849 L-Glutamate + 0.59329 Glycine + 0.208303 GTP + 47.0666 H2O + 0.0917461 L-Histidine + 0.281354 L-Isoleucine + 0.189029 Potassium + 0.436303 L-Leucine + 0.332324 L-Lysine + 0.148832 L-Methionine + 0.00840103 Magnesium + 0.000215957 5,10-Methylenetetrahydrofolate + 0.000669178 Mn2+ + 9.68419e-05 Menaquinol 8 + 0.00177318 Nicotinamide adenine dinucleotide + 0.000432883 Nicotinamide adenine dinucleotide phosphate + 0.179414 L-Phenylalanine + 0.214074 L-Proline + 0.000215957 Pyridoxal 5'-phosphate + 0.000215957 Riboflavin + 0.208977 L-Serine + 0.004201 Sulfate + 0.000215957 5,6,7,8-Tetrahydrofolate + 0.000215957 Thiamine diphosphate + 0.245675 L-Threonine + 0.0550478 L-Tryptophan + 0.133541 L-Tyrosine + 0.0968419 Undecaprenyl-diphospho-N-acetylmuramoyl-(N-acetylglucosamine)-L-ala-D-glu-meso-2,6-diaminopimeloyl-D-ala-D-ala + 0.139553 UTP + 0.409798 L-Valine + 0.000330231 Zinc => 52.2462 ADP + 52.2462 H+ + 52.242 Phosphate + 0.749462 Diphosphate